Pentose phosphate pathway in Cloacibacterium normanense NRS-1

Genome GCF_003860565.1 (Bacteroidota); 3 of 8 orthologous groups present.

- Rpe, Ribulose-5-phosphate 3-epimerase (COG0036; EC 5.1.3.1): EB819_RS05255 (WP_069797499.1, 216 aa)
- RpiB, Ribose 5-phosphate isomerase B (COG0698; EC 5.3.1.6): EB819_RS11235 (WP_069799868.1, 143 aa)
- TalB, Transaldolase (COG0176; EC 2.2.1.2): EB819_RS03975 (WP_069798232.1, 217 aa)
Not found in this genome: Zwf (COG0364), Pgl (COG0363), Gnd (COG0362), RpiA (COG0120), TktA (COG0021)
